AMP biosynthesis via salvage pathway in Paenibacillus contaminans

Class: Purine metabolism. Proteins placed by automatic annotation (unreviewed entries).

Sub-pathway: AMP from ADP
Step 1 of 1: adenylate kinase (EC 2.7.4.3). Genes: adk (DQG23_38170, A0A329LSY7)
  AMP + ATP = 2 ADP [RHEA:12973]

Sub-pathway: AMP from adenine
Step 1 of 1: adenine phosphoribosyltransferase (EC 2.4.2.7). Genes: apt (DQG23_07780, A0A329MRI6)
  AMP + diphosphate = 5-phospho-alpha-D-ribose 1-diphosphate + adenine [RHEA:16609]
